MapMan bin: Lipid metabolism > phytosterol biosynthesis > plant sterol pathway > sterol delta7 reductase
Species: Punica granatum
Database: MapMan bin assignment (PLAZA 5.0)
Identifier: 5.5.1.6
Parent bin: Lipid metabolism > phytosterol biosynthesis > plant sterol pathway

Genes assigned to this bin (1):
- PGR102G2479
